Myo-inositol biosynthesis in Gossypium laxum

Class: Polyol metabolism. Proteins placed by automatic annotation (unreviewed entries).

Sub-pathway: myo-inositol from D-glucose 6-phosphate
Step 1 of 2: inositol-3-phosphate synthase (EC 5.5.1.4). Genes: Golax_019280 (A0A7J8Z5Z2), Golax_023045 (A0A7J9B5Q8)
  D-glucose 6-phosphate = 1D-myo-inositol 3-phosphate [RHEA:10716]
Step 2 of 2: inositol-phosphate phosphatase (EC 3.1.3.25). Genes: Golax_007860 (A0A7J9A8C8), Golax_023245 (A0A7J9B057)
  a myo-inositol phosphate + H2O = myo-inositol + phosphate [RHEA:24056]
